Oxidative phosphorylation - Dissulfurispira thermophila
KEGG pathway dtp00190
Organism: Dissulfurispira thermophila (Prokaryotes > Bacteria > Nitrospirota > Dissulfurispira)
Projected from a reference pathway through KEGG orthologs, so not all of it need apply to this organism.
Class: Metabolism > Energy metabolism

Reactions:
* Ubiquinone + NADH + H+ => Ubiquinol + NAD+. Ubiquinone + NADH + H+ + 4 H+ <=> Ubiquinol + NAD+ + 4 H+ (R11945, EC 7.1.1.2). Catalysed by NADH-quinone oxidoreductase subunit A: nuoA1 (JZK55_19530); NADH-quinone oxidoreductase subunit B: JZK55_19510; NADH-quinone oxidoreductase subunit C: nuoC (JZK55_19500); NADH-quinone oxidoreductase subunit E: JZK55_11810, JZK55_19480; NADH-quinone oxidoreductase subunit F: JZK55_19470; NADH-quinone oxidoreductase subunit H: nuoH (JZK55_19450); NADH-quinone oxidoreductase subunit I: nuoI (JZK55_19440); NADH-quinone oxidoreductase subunit J: nuoJ-1 (JZK55_19430); NADH-quinone oxidoreductase subunit K: nuoK2 (JZK55_19420); NADH-quinone oxidoreductase subunit L: JZK55_19410; NADH-quinone oxidoreductase subunit M: JZK55_19400; NADH-quinone oxidoreductase subunit N: nuoN-1 (JZK55_19390); NADH dehydrogenase (ubiquinone) Fe-S protein 2: nuoD1 (JZK55_19490).

Other genes on the map:
* cydA (JZK55_14480): cytochrome ubiquinol oxidase subunit I [K00425; EC 7.1.1.7]
* cydB (JZK55_14470): cytochrome c oxidase assembly protein [K00426; EC 7.1.1.7]
* atpA (JZK55_18740): ATP synthase subunit alpha [K02111; EC 7.1.2.2, 7.2.2.1]
* atpD (JZK55_18710): ATP synthase subunit beta [K02112; EC 7.1.2.2, 7.2.2.1]
* atpG (JZK55_18730): ATP synthase gamma chain [K02115]
* atpH (JZK55_18750): ATP synthase subunit delta [K02113]
* atpC (JZK55_18700): ATP synthase epsilon chain [K02114]
* atpB (JZK55_05940): ATP synthase subunit a [K02108]
* atpF_1 (JZK55_18760): ATP synthase subunit b [K02109]
* atpF_2 (JZK55_18770): ATP synthase subunit b [K02109]
* JZK55_05950: hypothetical protein [K02110]

Modules complete in this genome:
* F-type ATPase, prokaryotes and chloroplasts (M00157)
